# Histidine metabolism - Thermovibrio ammonificans
KEGG pathway tam00340
Organism: Thermovibrio ammonificans (Prokaryotes > Bacteria > Aquificota > Thermovibrio)
Projected from a reference pathway through KEGG orthologs, so not all of it need apply to this organism.
Class: Metabolism > Amino acid metabolism

[Histidine biosynthesis, PRPP => histidine (module M00026, partly present)]
1) 5-Phospho-alpha-D-ribose 1-diphosphate <=> 1-(5-Phospho-D-ribosyl)-ATP. 1-(5-Phospho-D-ribosyl)-ATP + Diphosphate <=> ATP + 5-Phospho-alpha-D-ribose 1-diphosphate (R01071, EC 2.4.2.17). Catalysed by ATP phosphoribosyltransferase: Theam_0825; ATP phosphoribosyltransferase regulatory subunit: Theam_0180.
2) 1-(5-Phospho-D-ribosyl)-ATP => Phosphoribosyl-AMP. 1-(5-Phospho-D-ribosyl)-ATP + H2O <=> Phosphoribosyl-AMP + Diphosphate (R04035, EC 3.6.1.31). Catalysed by phosphoribosyl-ATP pyrophosphohydrolase: Theam_1046.
3) Phosphoribosyl-AMP => 5-(5-Phospho-D-ribosylaminoformimino)-1-(5-phosphoribosyl)-imidazole-4-carboxamide. Reaction R04037. No gene is listed for this step.
4) 5-(5-Phospho-D-ribosylaminoformimino)-1-(5-phosphoribosyl)-imidazole-4-carboxamide <=> N-(5'-Phospho-D-1'-ribulosylformimino)-5-amino-1-(5''-phospho-D-ribosyl)-4-imidazolecarboxamide (R04640, EC 5.3.1.16). Catalysed by phosphoribosylformimino-5-aminoimidazole carboxamide ribotide isomerase: Theam_0168.
5) N-(5'-Phospho-D-1'-ribulosylformimino)-5-amino-1-(5''-phospho-D-ribosyl)-4-imidazolecarboxamide => D-erythro-1-(Imidazol-4-yl)glycerol 3-phosphate. N-(5'-Phospho-D-1'-ribulosylformimino)-5-amino-1-(5''-phospho-D-ribosyl)-4-imidazolecarboxamide + L-Glutamine <=> D-erythro-1-(Imidazol-4-yl)glycerol 3-phosphate + 1-(5'-Phosphoribosyl)-5-amino-4-imidazolecarboxamide + L-Glutamate (R04558, EC 4.3.2.10). Catalysed by imidazole glycerol-phosphate synthase subunit HisF: Theam_0075; imidazole glycerol-phosphate synthase subunit HisH: Theam_1012.
6) D-erythro-1-(Imidazol-4-yl)glycerol 3-phosphate => 3-(Imidazol-4-yl)-2-oxopropyl phosphate. D-erythro-1-(Imidazol-4-yl)glycerol 3-phosphate <=> 3-(Imidazol-4-yl)-2-oxopropyl phosphate + H2O (R03457, EC 4.2.1.19). Catalysed by imidazoleglycerol-phosphate dehydratase: Theam_1598.
7) 3-(Imidazol-4-yl)-2-oxopropyl phosphate <=> L-Histidinol phosphate. L-Histidinol phosphate + 2-Oxoglutarate <=> 3-(Imidazol-4-yl)-2-oxopropyl phosphate + L-Glutamate (R03243, EC 2.6.1.9). Catalysed by histidinol-phosphate aminotransferase: Theam_0704.
8) L-Histidinol phosphate => L-Histidinol. Reaction R03013. No gene is listed for this step.
9) L-Histidinol => L-Histidinal. L-Histidinol + NAD+ <=> L-Histidinal + NADH + H+ (R03012, EC 1.1.1.23). Catalysed by histidinol dehydrogenase: Theam_1327.
10) L-Histidinal => L-Histidine. L-Histidinal + H2O + NAD+ <=> L-Histidine + NADH + H+ (R01163, EC 1.1.1.23). Catalysed by histidinol dehydrogenase: Theam_1327.
